Mitochondrial ABC transporters

Organism: Drosophila melanogaster
Source: Reactome R-DME-1369007

Inferred computationally, by protein orthology, from the curated human pathway; names of forms and residue numbers follow that pathway's proteins.

Part of: ABC-family protein mediated transport

PMID: 17656326

Steps (the source gives no order):

Reaction 1: ABC7, mABC1 and mABC2 mediate heme transport
ATP [mitochondrial matrix] + heme [mitochondrial matrix] + H2O [mitochondrial matrix] -> ADP [mitochondrial matrix] + Pi [mitochondrial matrix] + ferroheme [cytosol]
Enzyme or catalyst: Heme transporters [mitochondrial inner membrane], ABC-type heme transporter activity (EC 7.6.2.5)
Where:
  heme = ferroheme b(2-)
  ferroheme = ferroheme b(2-)
  Heme transporters = any of ABC7 dimer, mABC1 dimer
  ABC7 dimer = complex of 2 ABCB7(23-752)
  mABC1 dimer = complex of 2 ABCB8 (CG1824)
PMID: 12892562, 9883897, 15215243, 10196363, 9878413, 15225610, 10922475

Reaction 2: MTABC3 transports porphyrin into mitochondria
ATP [cytosol] + porphyrin [cytosol] + H2O [cytosol] -> porphyrin [mitochondrial matrix] + ADP [cytosol] + Pi [cytosol]
Enzyme or catalyst: MTABC3 dimer [mitochondrial outer membrane], ABC-type heme transporter activity (EC 7.6.2.5)
Where:
  MTABC3 dimer = complex of 2 Hmt-1
PMID: 10837493, 17006453

Participating genes (3): ABCB7, CG1824, Hmt-1